Organism: Chara braunii
Source: MapMan bin assignment (PLAZA 5.0)

Component RNPS1 (1):
CBR_g46302

Component SRm160 (1):
CBR_g50691

Component PYM (2):
CBR_g53754 CBR_g22015

Component ACINUS (1):
CBR_g12758

Component PININ (1):
CBR_g5711

MapMan bin: Protein biosynthesis > mRNA quality control > Exon Junction complex (EJC) > peripheral components
Identifier: 17.3.1.2
Parent bin: Protein biosynthesis > mRNA quality control > Exon Junction complex (EJC)
Child terms with annotated genes: Protein biosynthesis > mRNA quality control > Exon Junction complex (EJC) > peripheral components > component RNPS1 (1); Protein biosynthesis > mRNA quality control > Exon Junction complex (EJC) > peripheral components > component SRm160 (1); Protein biosynthesis > mRNA quality control > Exon Junction complex (EJC) > peripheral components > component PYM (2); Protein biosynthesis > mRNA quality control > Exon Junction complex (EJC) > peripheral components > component ACINUS (1); Protein biosynthesis > mRNA quality control > Exon Junction complex (EJC) > peripheral components > component PININ (1)
